Lipid IV(A) biosynthesis in Klebsormidium nitens

Class: Glycolipid biosynthesis. Proteins placed by automatic annotation (unreviewed entries).

Sub-pathway: lipid IV(A) from (3R)-3-hydroxytetradecanoyl-[acyl-carrier-protein] and UDP-N-acetyl-alpha-D-glucosamine
Step 2 of 6: UDP-3-O-acyl-N-acetylglucosamine deacetylase (EC 3.5.1.108). Genes: KFL_003280080 (A0A1Y1I7V2)
  a UDP-3-O-[(3R)-3-hydroxyacyl]-N-acetyl-alpha-D-glucosamine + H2O = a UDP-3-O-[(3R)-3-hydroxyacyl]-alpha-D-glucosamine + acetate [RHEA:67816]

Not placed at a step:
Other members. Genes: KFL_000600220 (A0A1Y1HQ01)
